A KEGG organism pathway
Organism: Paenibacillus donghaensis (Prokaryotes > Bacteria > Bacilli > Paenibacillus)
Genes are placed on KEGG's reference pathway by orthology. The organism may not use every step.

[Reaction sequence 1 (genes listed for only part of it)]
(1) Nitrate => Nitrite. Reaction R00791 or R00794 or R00796 or R00798. No gene is listed for this step.
(2) Nitrite => Ammonia. Ammonia + 3 NAD+ + 2 H2O <=> Nitrite + 3 NADH + 3 H+ (R00787, EC 1.7.1.4). Catalysed by nitrite reductase [NAD(P)H] small subunit: nirD (B9T62_21665), nirD (B9T62_11010); nitrite reductase [NAD(P)H] large subunit: B9T62_21670, B9T62_11005. Alternatively: Ammonia + 3 NADP+ + 2 H2O <=> Nitrite + 3 NADPH + 3 H+ (R00789, EC 1.7.1.4). Catalysed by nitrite reductase [NAD(P)H] small subunit: nirD; nitrite reductase [NAD(P)H] large subunit: B9T62_21670, B9T62_11005.

[Further reactions]
Nitrogen => Ammonia. 16 ATP + Nitrogen + 8 Reduced ferredoxin + 8 H+ + 16 H2O <=> 16 Orthophosphate + 16 ADP + 8 Oxidized ferredoxin + 2 Ammonia + Hydrogen (R05185, EC 1.18.6.1). Catalysed by nitrogenase molybdenum-iron protein alpha chain: nifD (B9T62_25640); nitrogenase iron protein NifH: nifH (B9T62_25645); nitrogenase molybdenum-iron protein beta chain: nifK (B9T62_25635).
Ammonia => L-Glutamine. ATP + L-Glutamate + Ammonia <=> ADP + Orthophosphate + L-Glutamine (R00253, EC 6.3.1.2). Catalysed by glutamine synthetase: glnA (B9T62_14745), glnA (B9T62_04210).
L-Glutamate <=> Ammonia. L-Glutamate + NADP+ + H2O <=> 2-Oxoglutarate + Ammonia + NADPH + H+ (R00248, EC 1.4.1.13, 1.4.1.4). Catalysed by glutamate dehydrogenase (NADP+): B9T62_10555; glutamate synthase (NADPH) large chain: B9T62_38355; glutamate synthase (NADPH) small chain: B9T62_33770, B9T62_14480.
L-Glutamine => L-Glutamate. 2 L-Glutamate + NADP+ <=> L-Glutamine + 2-Oxoglutarate + NADPH + H+ (R00114, EC 1.4.1.13). Catalysed by glutamate synthase (NADPH) large chain: B9T62_38355; glutamate synthase (NADPH) small chain: B9T62_33770, B9T62_14480.
CO2 => HCO3-. HCO3- + H+ <=> CO2 + H2O (R10092, EC 4.2.1.1). Catalysed by carbonic anhydrase: B9T62_17110; carbonic anhydrase: B9T62_03050.
Hydroxylamine => Ammonia. Ammonia + NAD+ + H2O <=> Hydroxylamine + NADH + H+ (R00143, EC 1.7.99.1). Catalysed by hydroxylamine reductase: B9T62_17905.

Name of this pathway: Nitrogen metabolism - Paenibacillus donghaensis
KEGG pathway pdh00910
Class: Metabolism > Energy metabolism

[Modules complete in this genome]
Nitrogen fixation, nitrogen => ammonia (M00175)
